Gut microbiome atlas model msp_1983: Galactose metabolism
Organism: unclassified Prevotella (metagenomic species pangenome msp_1983)
8 reactions.
The model file names no subsystems; reactions are grouped by the subsystem or pathway that their identifiers have in BiGG, VMH, KEGG or MetaCyc, so a group may be only a fragment of its pathway.

1. UDPglucose 4-epimerase (rxn00214), EC 5.1.3.2
   UDP-glucose <=> UDP-galactose  (cytosol)

2. alpha-D-Glucoside glucohydrolase (rxn00575), EC 3.2.1.20, 3.2.1.26, 3.2.1.48
   H2O + Sucrose => D-Glucose + D-Fructose  (cytosol)

3. ATP:D-galactose 1-phosphotransferase (rxn00808), EC 2.7.1.6
   ATP + Galactose => ADP + D-Galactose 1-phosphate  (cytosol)

4. ATP:D-tagatose-6-phosphate 1-phosphotransferase (rxn02314), EC 2.7.1.11, 2.7.1.144, 2.7.1.145, 2.7.1.56
   ATP + D-Tagatose 6-phosphate => ADP + D-Tagatose 1,6-biphosphate  (cytosol)

5. ITP:D-Tagatose 6-phosphate 1-phosphotransferase (rxn02317), EC 2.7.1.11
   ITP + D-Tagatose 6-phosphate <=> IDP + D-Tagatose 1,6-biphosphate  (cytosol)

6. CTP:D-Tagatose 6-phosphate 1-phosphotransferase (rxn02315), EC 2.7.1.11
   CTP + D-Tagatose 6-phosphate => CDP + D-Tagatose 1,6-biphosphate  (cytosol)

7. UTP:D-Tagatose 6-phosphate 1-phosphotransferase (rxn02316), EC 2.7.1.11
   UTP + D-Tagatose 6-phosphate => UDP + D-Tagatose 1,6-biphosphate  (cytosol)

8. Protein-N(pai)-phosphohistidine:sugar N(pai)-phosphotransferase (rxn06934), EC 2.7.1.69
   H+ + Dulcose + Protein N-pros-phosphohistidine => Galactitol 1-phosphate + Protein histidine  (cytosol)